A KEGG organism pathway
Organism: Francisella orientalis Toba 04 (Prokaryotes > Bacteria > other Gammaproteobacteria > Francisella)
The steps and any description are KEGG's general ones. This genome's genes are matched to them by orthology.

[Reactions]
- Succinate + Quinone => Fumarate + Hydroquinone. Quinone + Succinate <=> Hydroquinone + Fumarate (R02164, EC 1.3.5.1). Catalysed by succinate dehydrogenase flavoprotein subunit: OOM_0569; succinate dehydrogenase iron-sulfur subunit: OOM_0570; succinate dehydrogenase cytochrome b subunit: OOM_0567; succinate dehydrogenase membrane anchor subunit: OOM_0568.
- Ubiquinone + NADH + H+ => Ubiquinol + NAD+. Ubiquinone + NADH + H+ + 4 H+ <=> Ubiquinol + NAD+ + 4 H+ (R11945, EC 7.1.1.2). Catalysed by NADH-quinone oxidoreductase subunit A: OOM_0527; NADH-quinone oxidoreductase subunit B: OOM_0528; NADH-quinone oxidoreductase subunit C: OOM_0529; NADH-quinone oxidoreductase subunit E: OOM_0530; NADH-quinone oxidoreductase subunit F: OOM_0531; NADH-quinone oxidoreductase subunit G: OOM_0532; NADH-quinone oxidoreductase subunit H: OOM_0533; NADH-quinone oxidoreductase subunit I: OOM_0534; NADH-quinone oxidoreductase subunit J: OOM_0535; NADH-quinone oxidoreductase subunit K: OOM_0536; NADH-quinone oxidoreductase subunit L: OOM_0537; NADH-quinone oxidoreductase subunit M: OOM_0538; NADH-quinone oxidoreductase subunit N: OOM_0539.

[Other genes on the map]
- OOM_0172: cytochrome d ubiquinol oxidase subunit I [K00425; EC 7.1.1.7]
- OOM_0171: alkaline phosphatase [K00426; EC 7.1.1.7]
- OOM_0587: cytochrome bd-II terminal oxidase subunit II [K00426; EC 7.1.1.7]
- OOM_0557: ATP synthase subunit alpha [K02111; EC 7.1.2.2, 7.2.2.1]
- OOM_0559: ATP synthase subunit beta [K02112; EC 7.1.2.2, 7.2.2.1]
- OOM_0558: ATP synthase subunit gamma [K02115]
- OOM_0556: ATP synthase subunit delta [K02113]
- OOM_0560: H(+)-transporting two-sector ATPase [K02114]
- OOM_0553: ATP synthase subunit A [K02108]
- OOM_0555: ATP synthase subunit B [K02109]
- OOM_0554: ATP synthase subunit C [K02110]
- OOM_0961: inorganic diphosphatase [K01507; EC 3.6.1.1]
- OOM_0754: hypothetical protein [K22468; EC 2.7.4.34]

The pathway described above: Oxidative phosphorylation - Francisella orientalis Toba 04
KEGG pathway fna00190
Class: Metabolism > Energy metabolism

[Modules complete in this genome]
- Succinate dehydrogenase, prokaryotes (M00149)
- F-type ATPase, prokaryotes and chloroplasts (M00157)
